MapMan bin: Lipid metabolism > glycerolipid biosynthesis > phosphatidylethanolamine > CDP-ethanolamine pathway > ethanolamine kinase
Species: Solanum tuberosum
Database: MapMan bin assignment (PLAZA 5.0)
Identifier: 5.2.4.1.2
Parent bin: Lipid metabolism > glycerolipid biosynthesis > phosphatidylethanolamine > CDP-ethanolamine pathway

Genes assigned to this bin (1):
- PGSC0003DMG402009603
